A KEGG organism pathway
Organism: Thiomicrolovo zhangzhouensis (Prokaryotes > Bacteria > Campylobacterota > Thiomicrolovo)
The steps and any description are KEGG's general ones. This genome's genes are matched to them by orthology.
Only part of this genome's gene assignments is listed here.

Reaction sequence 1 (genes listed for only part of it)
(1) Oxaloacetate => Phosphoenolpyruvate. ATP + Oxaloacetate <=> ADP + Phosphoenolpyruvate + CO2 (R00341, EC 4.1.1.49). Catalysed by phosphoenolpyruvate carboxykinase (ATP): pckA (WCX18_02915).
(2) Phosphoenolpyruvate <=> 2-Phospho-D-glycerate. 2-Phospho-D-glycerate <=> Phosphoenolpyruvate + H2O (R00658, EC 4.2.1.11). Catalysed by enolase 1/2/3: eno (WCX18_00965).
(3) 2-Phospho-D-glycerate <=> 3-Phospho-D-glycerate (R01518, EC 5.4.2.12). Catalysed by 2,3-bisphosphoglycerate-independent phosphoglycerate mutase: gpmI (WCX18_02195).
(4) 3-Phospho-D-glycerate <=> 3-Phospho-D-glyceroyl phosphate. Reaction R01512.
(5) 3-Phospho-D-glyceroyl phosphate <=> D-Glyceraldehyde 3-phosphate. Reaction R01061 or R01063.
(6) D-Glyceraldehyde 3-phosphate <=> Glycerone phosphate. Reaction R01015.
(7) Glycerone phosphate + D-Glyceraldehyde 3-phosphate <=> D-Fructose 1,6-bisphosphate. D-Fructose 1,6-bisphosphate <=> Glycerone phosphate + D-Glyceraldehyde 3-phosphate (R01068, EC 4.1.2.13). Catalysed by fructose-bisphosphate aldolase, class II: fbaA (WCX18_07260).
(8) D-Fructose 1,6-bisphosphate => D-Fructose 6-phosphate. Reaction R00762.

Further reactions
* alpha-D-Glucose => alpha-D-Glucose 6-phosphate. ATP + alpha-D-Glucose <=> ADP + alpha-D-Glucose 6-phosphate (R01786, EC 2.7.1.2). Catalysed by glucokinase: glk (WCX18_03675).
* Phosphoenolpyruvate => Pyruvate. ATP + Pyruvate <=> ADP + Phosphoenolpyruvate (R00200, EC 2.7.1.40). Catalysed by pyruvate kinase: WCX18_08850.
* Pyruvate <=> Acetyl-CoA. 2 Reduced ferredoxin + Acetyl-CoA + CO2 + 2 H+ <=> 2 Oxidized ferredoxin + Pyruvate + CoA (R01196, EC 1.2.7.1). Catalysed by pyruvate-ferredoxin/flavodoxin oxidoreductase: nifJ (WCX18_10165).
* beta-D-Glucose => beta-D-Glucose 6-phosphate. ATP + beta-D-Glucose <=> ADP + beta-D-Glucose 6-phosphate (R01600, EC 2.7.1.2). Catalysed by glucokinase: glk.
* Acetate => Acetyl-CoA. ATP + Acetate + CoA <=> AMP + Diphosphate + Acetyl-CoA (R00235, EC 6.2.1.1). Catalysed by acetyl-CoA synthetase: acs (WCX18_09220).
* D-Glucose 1-phosphate <=> alpha-D-Glucose 6-phosphate (R00959, EC 5.4.2.2). Catalysed by phosphoglucomutase: pgm (WCX18_00160); phosphomannomutase / phosphoglucomutase: WCX18_11420.

This pathway is Glycolysis / Gluconeogenesis - Thiomicrolovo zhangzhouensis.
KEGG pathway tzh00010
Class: Metabolism > Carbohydrate metabolism

Modules complete in this genome
* Glycolysis, core module involving three-carbon compounds (M00002)
* Gluconeogenesis, oxaloacetate => fructose-6P (M00003)
* Glycolysis (Embden-Meyerhof pathway), glucose => pyruvate (M00001)
* Pyruvate oxidation, pyruvate => acetyl-CoA (M00307)
